Fatty acid synthesis in Cardiobacterium hominis 612 ETAR 1001 5485 127101
Subsystem of AGORA2 Cardiobacterium hominis 612 ETAR 1001 5485 127101, a genome-scale metabolic model of Cardiobacterium hominis 612 ETAR 1001 5485 127101, version 2.01. It holds 109 reactions and 6 genes.

- 2-methylpropionyl-ACP,isobutyryl-ACP + H+ + Malonyl-[acyl-carrier protein] -> 4-methyl-3-oxo-pentanoyl-ACP + acyl carrier protein + CO2 in the cytosol. 2-methylpropionyl-ACPmalonyl-[acyl-carrier-protein] C-acyltransferase (decarboxylating) (EC 2.3.1.41), encoded by ADB55_RS11490 and ADB55_RS11510.
- 4-methyl-3-oxo-pentanoyl-ACP + H+ + NADPH <-> 4-methyl-3-hydroxy-pentanoyl-ACP + NADP+ in the cytosol. 4-methyl-3-oxo-pentanoyl-ACPNADP+ oxidoreductase (EC 1.1.1.100), encoded by ADB55_RS11500.
- 3-methylbutanoyl-ACP,isovaleryl-ACP + H+ + Malonyl-[acyl-carrier protein] -> 5-methyl-3-oxo-hexanoyl-ACP + acyl carrier protein + CO2 in the cytosol. 3-methylbutanoyl-ACPmalonyl-[acyl-carrier-protein] C-acyltransferase (decarboxylating) (EC 2.3.1.41), encoded by ADB55_RS11510 and ADB55_RS11490.
- 5-methyl-3-oxo-hexanoyl-ACP + H+ + NADPH <-> 5-methyl-3-hydroxy-hexanoyl-ACP + NADP+ in the cytosol. 5-methyl-3-oxo-hexanoyl-ACPNADP+ oxidoreductase (EC 1.1.1.100), encoded by ADB55_RS11500.
- 5-methyl-3-hydroxy-hexanoyl-ACP -> 5-methyl-trans-hex-2-enoyl-ACP + H2O in the cytosol. 5-methyl-3-hydroxy-hexanoyl-ACP hydro-lyase (EC 4.2.1.59), no gene assigned.
- 5-methyl-trans-hex-2-enoyl-ACP + H+ + NADH -> 5-methyl-hexanoyl-ACP + NAD+ in the cytosol. 5-methyl-trans-hex-2-enoyl-ACPNAD+ oxidoreductase (A-specific) (EC 1.3.1.9), encoded by ADB55_RS04885.
- 5-methyl-hexanoyl-ACP + H+ + Malonyl-[acyl-carrier protein] -> 7-methyl-3-oxo-octanoyl-ACP + acyl carrier protein + CO2 in the cytosol. 5-methyl-hexanoyl-ACPmalonyl-[acyl-carrier-protein] C-acyltransferase (decarboxylating) (EC 2.3.1.41), encoded by ADB55_RS11490 and ADB55_RS11510.
- 7-methyl-3-oxo-octanoyl-ACP + H+ + NADPH <-> 7-methyl-3-hydroxy-octanoyl-ACP + NADP+ in the cytosol. 7-methyl-3-oxo-octanoyl-ACPNADP+ oxidoreductase (EC 1.1.1.100), encoded by ADB55_RS11500.
- 7-methyl-3-hydroxy-octanoyl-ACP -> 7-methyl-trans-oct-2-enoyl-ACP + H2O in the cytosol. 7-methyl-3-hydroxy-octanoyl-ACP hydro-lyase (EC 4.2.1.59), no gene assigned.
- 7-methyl-trans-oct-2-enoyl-ACP + H+ + NADH -> 7-methyl-octanoyl-ACP + NAD+ in the cytosol. 7-methyl-trans-oct-2-enoyl-ACPNAD+ oxidoreductase (A-specific) (EC 1.3.1.9), encoded by ADB55_RS04885.
- 7-methyl-octanoyl-ACP + H+ + Malonyl-[acyl-carrier protein] -> 9-methyl-3-oxo-decanoyl-ACP + acyl carrier protein + CO2 in the cytosol. 7-methyl-octanoyl-ACPmalonyl-[acyl-carrier-protein] C-acyltransferase (decarboxylating) (EC 2.3.1.41), encoded by ADB55_RS11490 and ADB55_RS11510.
- 9-methyl-3-oxo-decanoyl-ACP + H+ + NADPH <-> 9-methyl-3-hydroxy-decanoyl-ACP + NADP+ in the cytosol. 9-methyl-3-oxo-decanoyl-ACPNADP+ oxidoreductase (EC 1.1.1.100), encoded by ADB55_RS11500.
- 9-methyl-3-hydroxy-decanoyl-ACP -> 9-methyl-trans-dec-2-enoyl-ACP + H2O in the cytosol. 9-methyl-3-hydroxy-decanoyl-ACP hydro-lyase (EC 4.2.1.59), no gene assigned.
- 9-methyl-trans-dec-2-enoyl-ACP + H+ + NADH -> 9-methyl-decanoyl-ACP + NAD+ in the cytosol. 9-methyl-trans-dec-2-enoyl-ACPNAD+ oxidoreductase (A-specific) (EC 1.3.1.9), encoded by ADB55_RS04885.
- 9-methyl-decanoyl-ACP + H+ + Malonyl-[acyl-carrier protein] -> 11-methyl-3-oxo-dodecanoyl-ACP + acyl carrier protein + CO2 in the cytosol. 9-methyl-decanoyl-ACPmalonyl-[acyl-carrier-protein] C-acyltransferase (decarboxylating) (EC 2.3.1.41), encoded by ADB55_RS11490 and ADB55_RS11510.
- 11-methyl-3-oxo-dodecanoyl-ACP + H+ + NADPH <-> 11-methyl-3-hydroxy-dodecanoyl-ACP + NADP+ in the cytosol. 11-methyl-3-oxo-dodecanoyl-ACPNADP+ oxidoreductase (EC 1.1.1.100), encoded by ADB55_RS11500.
- 11-methyl-3-hydroxy-dodecanoyl-ACP -> 11-methyl-trans-dodec-2-enoyl-ACP + H2O in the cytosol. 11-methyl-3-hydroxy-dodecanoyl-ACP hydro-lyase (EC 4.2.1.59), no gene assigned.
- 11-methyl-trans-dodec-2-enoyl-ACP + H+ + NADH -> 11-methyl-dodecanoyl-ACP + NAD+ in the cytosol. 11-methyl-trans-dodec-2-enoyl-ACPNAD+ oxidoreductase (A-specific) (EC 1.3.1.9), encoded by ADB55_RS04885.
- 11-methyl-dodecanoyl-ACP + H+ + Malonyl-[acyl-carrier protein] -> 13-methyl-3-oxo-tetra-decanoyl-ACP + acyl carrier protein + CO2 in the cytosol. 11-methyl-dodecanoyl-ACPmalonyl-[acyl-carrier-protein] C-acyltransferase (decarboxylating) (EC 2.3.1.41), encoded by ADB55_RS11490 and ADB55_RS11510.
- 13-methyl-3-oxo-tetra-decanoyl-ACP + H+ + NADPH <-> 13-methyl-3-hydroxy-tetra-decanoyl-ACP + NADP+ in the cytosol. 13-methyl-3-oxo-tetra-decanoyl-ACPNADP+ oxidoreductase (EC 1.1.1.100), encoded by ADB55_RS11500.
- 13-methyl-3-hydroxy-tetra-decanoyl-ACP -> 13-methyl-trans-tetra-dec-2-enoyl-ACP + H2O in the cytosol. 13-methyl-3-hydroxy-tetra-decanoyl-ACP hydro-lyase (EC 4.2.1.59), no gene assigned.
- 13-methyl-trans-tetra-dec-2-enoyl-ACP + H+ + NADH -> 13-methyl-tetra-decanoyl-ACP + NAD+ in the cytosol. 13-methyl-trans-tetra-dec-2-enoyl-ACPNAD+ oxidoreductase (A-specific) (EC 1.3.1.9), encoded by ADB55_RS04885.
- 13-methyl-tetra-decanoyl-ACP + H+ + Malonyl-[acyl-carrier protein] -> 15-methyl-3-oxo-hexa-decanoyl-ACP + acyl carrier protein + CO2 in the cytosol. 13-methyl-tetra-decanoyl-ACPmalonyl-[acyl-carrier-protein] C-acyltransferase (decarboxylating) (EC 2.3.1.41), encoded by ADB55_RS11510 and ADB55_RS11490.
- 15-methyl-3-oxo-hexa-decanoyl-ACP + H+ + NADPH <-> 15-methyl-3-hydroxy-hexa-decanoyl-ACP + NADP+ in the cytosol. 15-methyl-3-oxo-hexa-decanoyl-ACPNADP+ oxidoreductase (EC 1.1.1.100), encoded by ADB55_RS11500.
- 15-methyl-3-hydroxy-hexa-decanoyl-ACP -> 15-methyl-trans-hexa-dec-2-enoyl-ACP + H2O in the cytosol. 15-methyl-3-hydroxy-hexa-decanoyl-ACP hydro-lyase (EC 4.2.1.59), no gene assigned.
- 15-methyl-trans-hexa-dec-2-enoyl-ACP + H+ + NADH -> 15-methyl-hexa-decanoyl-ACP + NAD+ in the cytosol. 15-methyl-trans-hexa-dec-2-enoyl-ACPNAD+ oxidoreductase (A-specific) (EC 1.3.1.9), encoded by ADB55_RS04885.
- 2-methylbutanoyl-ACP,2-methylbutyryl-ACP + H+ + Malonyl-[acyl-carrier protein] -> 4-methyl-3-oxo-hexanoyl-ACP + acyl carrier protein + CO2 in the cytosol. 4-methyl-3-oxo-hexanoyl-ACPmalonyl-[acyl-carrier-protein] C-acyltransferase (decarboxylating) (EC 2.3.1.41), encoded by ADB55_RS11490 and ADB55_RS11510.
- 4-methyl-3-oxo-hexanoyl-ACP + H+ + NADPH <-> 4-methyl-3-hydroxy-hexanoyl-ACP + NADP+ in the cytosol. 4-methyl-3-oxo-hexanoyl-ACPNADP+ oxidoreductase (EC 1.1.1.100), encoded by ADB55_RS11500.
- 4-methyl-3-hydroxy-hexanoyl-ACP -> 4-methyl-trans-hex-2-enoyl-ACP + H2O in the cytosol. 4-methyl-3-hydroxy-hexanoyl-ACP hydro-lyase (EC 4.2.1.59), no gene assigned.
- 4-methyl-trans-hex-2-enoyl-ACP + H+ + NADH -> 4-methyl-hexanoyl-ACP + NAD+ in the cytosol. 4-methyl-trans-hex-2-enoyl-ACPNAD+ oxidoreductase (A-specific) (EC 1.3.1.9), encoded by ADB55_RS04885.
- 4-methyl-hexanoyl-ACP + H+ + Malonyl-[acyl-carrier protein] -> 6-methyl-3-oxo-octanoyl-ACP + acyl carrier protein + CO2 in the cytosol. 4-methyl-hexanoyl-ACPmalonyl-[acyl-carrier-protein] C-acyltransferase (decarboxylating) (EC 2.3.1.41), encoded by ADB55_RS11490 and ADB55_RS11510.
- 6-methyl-3-oxo-octanoyl-ACP + H+ + NADPH <-> 6-methyl-3-hydroxy-octanoyl-ACP + NADP+ in the cytosol. 6-methyl-3-oxo-octanoyl-ACPNADP+ oxidoreductase (EC 1.1.1.100), encoded by ADB55_RS11500.
- 6-methyl-3-hydroxy-octanoyl-ACP -> 6-methyl-trans-oct-2-enoyl-ACP + H2O in the cytosol. 6-methyl-3-hydroxy-octanoyl-ACP hydro-lyase (EC 4.2.1.59), no gene assigned.
- 6-methyl-trans-oct-2-enoyl-ACP + H+ + NADH -> 6-methyl-octanoyl-ACP + NAD+ in the cytosol. 6-methyl-trans-oct-2-enoyl-ACPNAD+ oxidoreductase (A-specific) (EC 1.3.1.9), encoded by ADB55_RS04885.
- 6-methyl-octanoyl-ACP + H+ + Malonyl-[acyl-carrier protein] -> 8-methyl-3-oxo-decanoyl-ACP + acyl carrier protein + CO2 in the cytosol. 6-methyl-octanoyl-ACPmalonyl-[acyl-carrier-protein] C-acyltransferase (decarboxylating) (EC 2.3.1.41), encoded by ADB55_RS11510 and ADB55_RS11490.
- 8-methyl-3-oxo-decanoyl-ACP + H+ + NADPH <-> 8-methyl-3-hydroxy-decanoyl-ACP + NADP+ in the cytosol. 8-methyl-3-oxo-decanoyl-ACPNADP+ oxidoreductase (EC 1.1.1.100), encoded by ADB55_RS11500.
- 8-methyl-3-hydroxy-decanoyl-ACP -> 8-methyl-trans-dec-2-enoyl-ACP + H2O in the cytosol. 8-methyl-3-hydroxy-decanoyl-ACP hydro-lyase (EC 4.2.1.59), no gene assigned.
- 8-methyl-trans-dec-2-enoyl-ACP + H+ + NADH -> 8-methyl-decanoyl-ACP + NAD+ in the cytosol. 8-methyl-trans-dec-2-enoyl-ACPNAD+ oxidoreductase (A-specific) (EC 1.3.1.9), encoded by ADB55_RS04885.
- 8-methyl-decanoyl-ACP + H+ + Malonyl-[acyl-carrier protein] -> 10-methyl-3-oxo-dodecanoyl-ACP + acyl carrier protein + CO2 in the cytosol. 8-methyl-decanoyl-ACPmalonyl-[acyl-carrier-protein] C-acyltransferase (decarboxylating) (EC 2.3.1.41), encoded by ADB55_RS11510 and ADB55_RS11490.
- 10-methyl-3-oxo-dodecanoyl-ACP + H+ + NADPH <-> 10-methyl-3-hydroxy-dodecanoyl-ACP + NADP+ in the cytosol. 10-methyl-3-oxo-dodecanoyl-ACPNADP+ oxidoreductase (EC 1.1.1.100), encoded by ADB55_RS11500.
- 10-methyl-3-hydroxy-dodecanoyl-ACP -> 10-methyl-trans-dodec-2-enoyl-ACP + H2O in the cytosol. 10-methyl-3-hydroxy-dodecanoyl-ACP hydro-lyase (EC 4.2.1.59), no gene assigned.
- 10-methyl-trans-dodec-2-enoyl-ACP + H+ + NADH -> 10-methyl-dodecanoyl-ACP + NAD+ in the cytosol. 10-methyl-trans-dodec-2-enoyl-ACPNAD+ oxidoreductase (A-specific) (EC 1.3.1.9), encoded by ADB55_RS04885.
- 10-methyl-dodecanoyl-ACP + H+ + Malonyl-[acyl-carrier protein] -> 12-methyl-3-oxo-tetra-decanoyl-ACP + acyl carrier protein + CO2 in the cytosol. 10-methyl-dodecanoyl-ACPmalonyl-[acyl-carrier-protein] C-acyltransferase (decarboxylating) (EC 2.3.1.41), encoded by ADB55_RS11490 and ADB55_RS11510.
- 12-methyl-3-oxo-tetra-decanoyl-ACP + H+ + NADPH <-> 12-methyl-3-hydroxy-tetra-decanoyl-ACP + NADP+ in the cytosol. 12-methyl-3-oxo-tetra-decanoyl-ACPNADP+ oxidoreductase (EC 1.1.1.100), encoded by ADB55_RS11500.
- 12-methyl-3-hydroxy-tetra-decanoyl-ACP -> 12-methyl-trans-tetra-dec-2-enoyl-ACP + H2O in the cytosol. 12-methyl-3-hydroxy-tetra-decanoyl-ACP hydro-lyase (EC 4.2.1.59), no gene assigned.
- 12-methyl-trans-tetra-dec-2-enoyl-ACP + H+ + NADH -> 12-methyl-tetra-decanoyl-ACP + NAD+ in the cytosol. 12-methyl-trans-tetra-dec-2-enoyl-ACPNAD+ oxidoreductase (A-specific) (EC 1.3.1.9), encoded by ADB55_RS04885.
- 12-methyl-tetra-decanoyl-ACP + H+ + Malonyl-[acyl-carrier protein] -> 14-methyl-3-oxo-hexa-decanoyl-ACP + acyl carrier protein + CO2 in the cytosol. 12-methyl-tetra-decanoyl-ACPmalonyl-[acyl-carrier-protein] C-acyltransferase (decarboxylating) (EC 2.3.1.41), encoded by ADB55_RS11510 and ADB55_RS11490.
- 14-methyl-3-oxo-hexa-decanoyl-ACP + H+ + NADPH <-> 14-methyl-3-hydroxy-hexa-decanoyl-ACP + NADP+ in the cytosol. 14-methyl-3-oxo-hexa-decanoyl-ACPNADP+ oxidoreductase (EC 1.1.1.100), encoded by ADB55_RS11500.
- 14-methyl-3-hydroxy-hexa-decanoyl-ACP -> 14-methyl-trans-hexa-dec-2-enoyl-ACP + H2O in the cytosol. 14-methyl-3-hydroxy-hexa-decanoyl-ACP hydro-lyase (EC 4.2.1.59), no gene assigned.
- 14-methyl-trans-hexa-dec-2-enoyl-ACP + H+ + NADH -> 14-methyl-hexa-decanoyl-ACP + NAD+ in the cytosol. 14-methyl-trans-hexa-dec-2-enoyl-ACPNAD+ oxidoreductase (A-specific) (EC 1.3.1.9), encoded by ADB55_RS04885.
- 10-methyl-trans-undec-2-enoyl-ACP + H+ + NADH -> 10-methyl-undecanoyl-ACP + NAD+ in the cytosol. 10-methyl-trans-undec-2-enoyl-ACPNAD+ oxidoreductase (A-specific) (EC 1.3.1.9), encoded by ADB55_RS04885.
- 10-methyl-undecanoyl-ACP + H+ + Malonyl-[acyl-carrier protein] -> 12-methyl-3-oxo-tridecanoyl-ACP + acyl carrier protein + CO2 in the cytosol. 10-methyl-undecanoyl-ACPmalonyl-[acyl-carrier-protein] C-acyltransferase (decarboxylating) (EC 2.3.1.41), encoded by ADB55_RS11510 and ADB55_RS11490.
- 12-methyl-3-oxo-tridecanoyl-ACP + H+ + NADPH <-> 12-methyl-3-hydroxy-tridecanoyl-ACP + NADP+ in the cytosol. 12-methyl-3-oxo-tridecanoyl-ACPNADP+ oxidoreductase (EC 1.1.1.100), encoded by ADB55_RS11500.
- 12-methyl-trans-tridec-2-enoyl-ACP + H+ + NADH -> 12-methyl-tridecanoyl-ACP + NAD+ in the cytosol. 12-methyl-trans-tridec-2-enoyl-ACPNAD+ oxidoreductase (A-specific) (EC 1.3.1.9), encoded by ADB55_RS04885.
- 12-methyl-tridecanoyl-ACP + H+ + Malonyl-[acyl-carrier protein] -> 14-methyl-3-oxo-pentadecanoyl-ACP + acyl carrier protein + CO2 in the cytosol. 12-methyl-tridecanoyl-ACPmalonyl-[acyl-carrier-protein] C-acyltransferase (decarboxylating) (EC 2.3.1.41), encoded by ADB55_RS11510 and ADB55_RS11490.
- 14-methyl-3-oxo-pentadecanoyl-ACP + H+ + NADPH <-> 14-methyl-3-hydroxy-pentadecanoyl-ACP + NADP+ in the cytosol. 14-methyl-3-oxo-pentadecanoyl-ACPNADP+ oxidoreductase (EC 1.1.1.100), encoded by ADB55_RS11500.
- 14-methyl-trans-pentadec-2-enoyl-ACP + H+ + NADH -> 14-methyl-pentadecanoyl-ACP + NAD+ in the cytosol. 14-methyl-trans-pentadec-2-enoyl-ACPNAD+ oxidoreductase (A-specific) (EC 1.3.1.9), encoded by ADB55_RS04885.
- 4-methyl-trans-pent-2-enoyl-ACP + H+ + NADH -> 4-methyl-pentanoyl-ACP + NAD+ in the cytosol. 4-methyl-trans-pent-2-enoyl-ACPNAD+ oxidoreductase (A-specific) (EC 1.3.1.9), encoded by ADB55_RS04885.
- 4-methyl-pentanoyl-ACP + H+ + Malonyl-[acyl-carrier protein] -> 6-methyl-3-oxo-heptanoyl-ACP + acyl carrier protein + CO2 in the cytosol. 4-methyl-pentanoyl-ACPmalonyl-[acyl-carrier-protein] C-acyltransferase (decarboxylating) (EC 2.3.1.41), encoded by ADB55_RS11490 and ADB55_RS11510.
- 6-methyl-3-oxo-heptanoyl-ACP + H+ + NADPH <-> 6-methyl-3-hydroxy-heptanoyl-ACP + NADP+ in the cytosol. 6-methyl-3-oxo-heptanoyl-ACPNADP+ oxidoreductase (EC 1.1.1.100), encoded by ADB55_RS11500.
- 6-methyl-trans-hept-2-enoyl-ACP + H+ + NADH -> 6-methyl-heptanoyl-ACP + NAD+ in the cytosol. 6-methyl-trans-hept-2-enoyl-ACPNAD+ oxidoreductase (A-specific) (EC 1.3.1.9), encoded by ADB55_RS04885.
- 6-methyl-heptanoyl-ACP + H+ + Malonyl-[acyl-carrier protein] -> 8-methyl-3-oxo-nonanoyl-ACP + acyl carrier protein + CO2 in the cytosol. 6-methyl-heptanoyl-ACPmalonyl-[acyl-carrier-protein] C-acyltransferase (decarboxylating) (EC 2.3.1.41), encoded by ADB55_RS11490 and ADB55_RS11510.
- 8-methyl-3-oxo-nonanoyl-ACP + H+ + NADPH <-> 8-methyl-3-hydroxy-nonanoyl-ACP + NADP+ in the cytosol. 8-methyl-3-oxo-nonanoyl-ACPNADP+ oxidoreductase (EC 1.1.1.100), encoded by ADB55_RS11500.
- 8-methyl-trans-non-2-enoyl-ACP + H+ + NADH -> 8-methyl-nonanoyl-ACP + NAD+ in the cytosol. 8-methyl-trans-non-2-enoyl-ACPNAD+ oxidoreductase (A-specific) (EC 1.3.1.9), encoded by ADB55_RS04885.
- 8-methyl-nonanoyl-ACP + H+ + Malonyl-[acyl-carrier protein] -> 10-methyl-3-oxo-undecanoyl-ACP + acyl carrier protein + CO2 in the cytosol. 8-methyl-nonanoyl-ACPmalonyl-[acyl-carrier-protein] C-acyltransferase (decarboxylating) (EC 2.3.1.41), encoded by ADB55_RS11490 and ADB55_RS11510.
- 10-methyl-3-oxo-undecanoyl-ACP + H+ + NADPH <-> 10-methyl-3-hydroxy-undecanoyl-ACP + NADP+ in the cytosol. 10-methyl-3-oxo-undecanoyl-ACPNADP+ oxidoreductase (EC 1.1.1.100), encoded by ADB55_RS11500.
- ATP + CoA + tetradecanoate (n-C14:0) -> AMP + Diphosphate + Tetradecanoyl-CoA (n-C14:0CoA) in the cytosol. Fatty-Acid- Coenzyme A Ligase (Tetradecanoate) (EC 6.2.1.3), encoded by ADB55_RS11305.
- ATP + CoA + Hexadecanoate (n-C16:0) -> AMP + Palmitoyl-CoA (n-C16:0CoA) + Diphosphate in the cytosol. C160 Fatty Acid Activation (EC 6.2.1.3), encoded by ADB55_RS11305.
- ATP + CoA + Hexadecenoate (n-C16:1) <-> AMP + Hexadecenoyl-CoA (n-C16:1CoA) + Diphosphate in the cytosol. Fatty-Acid- Coenzyme A Ligase (Hexadecenoate), encoded by ADB55_RS11305.
- ATP + CoA + octadecanoate (n-C18:0) -> AMP + Diphosphate + Stearoyl-CoA (n-C18:0CoA) in the cytosol. C180 Fatty Acid Activation (EC 6.2.1.3), encoded by ADB55_RS11305.
- ATP + CoA + octadecenoate (n-C18:1) -> AMP + Octadecenoyl-CoA (n-C18:1CoA) + Diphosphate in the cytosol. C181 Fatty Acid Activation (EC 6.2.1.3), encoded by ADB55_RS11305.
- ATP + CoA + Fatty acid (Anteiso-C15:0) <-> fa4coa,Anteiso-C15:0 CoA Anteisopentadecanoyl-CoA + AMP + Diphosphate in the cytosol. fatty-acid--CoA ligase (ANTEISO15) (EC 6.2.1.3), encoded by ADB55_RS11305.
- ATP + CoA + Fatty acid (Anteiso-C17:0) <-> fa12coa,Anteiso-C17:0 CoA Anteisoheptadecanoyl-CoA + AMP + Diphosphate in the cytosol. fatty-acid--CoA ligase (ANTEISO17) (EC 6.2.1.3), encoded by ADB55_RS11305.
- ATP + CoA + Fatty acid (Iso-C14:0) <-> AMP + fa1coa,Iso-C14:0 CoA Isotetradecanoyl-CoA + Diphosphate in the cytosol. fatty-acid--CoA ligase (ISO14) (EC 6.2.1.3), encoded by ADB55_RS11305.
- ATP + CoA + Fatty acid (Iso-C15:0) <-> AMP + fa3coa,Iso-C15:0 CoA Isopentadecanoyl-CoA + Diphosphate in the cytosol. fatty-acid--CoA ligase (ISO15) (EC 6.2.1.3), encoded by ADB55_RS11305.
- ATP + CoA + Fatty acid (iso-C16:0) <-> AMP + fa6coa,Iso-C16:0 CoA Isohexadecanoyl-CoA + Diphosphate in the cytosol. fatty-acid--CoA ligase (ISO16) (EC 6.2.1.3), encoded by ADB55_RS11305.
- ATP + CoA + Fatty acid (Iso-C17:0) <-> AMP + fa11coa, Iso-C17:0 CoA Isoheptadecanoyl-CoA + Diphosphate in the cytosol. fatty-acid--CoA ligase (ISO17) (EC 6.2.1.3), encoded by ADB55_RS11305.
- Acetyl-ACP + H+ + Malonyl-[acyl-carrier protein] -> acyl carrier protein + Acetoacetyl-ACP + CO2 in the cytosol. beta-ketoacyl-ACP synthase (EC 2.3.1.41), encoded by (ADB55_RS11510 and ADB55_RS11490) or ADB55_RS09090.
- Acetoacetyl-ACP + H+ + NADPH <-> (3R)-3-Hydroxyacyl-[acyl-carrier protein] + NADP+ in the cytosol. 3-oxoacyl-[acyl-carrier-protein] reductase (n-C4:0) (EC 1.1.1.100), encoded by ADB55_RS11500.
- (3R)-3-Hydroxyacyl-[acyl-carrier protein] -> But-2-enoyl-[acyl-carrier protein] + H2O in the cytosol. 3-hydroxyacyl-[acyl-carrier-protein] dehydratase (n-C4:0) (EC 4.2.1.59), no gene assigned.
- But-2-enoyl-[acyl-carrier protein] + H+ + NADH -> Butyryl-ACP (n-C4:0ACP) + NAD+ in the cytosol. enoyl-[acyl-carrier-protein] reductase (NADH) (n-C4:0) (EC 1.3.1.9), encoded by ADB55_RS04885.
- Butyryl-ACP (n-C4:0ACP) + H+ + Malonyl-[acyl-carrier protein] -> 3-Oxohexanoyl-[acyl-carrier protein] + acyl carrier protein + CO2 in the cytosol. 3-oxoacyl-[acyl-carrier-protein] synthase (n-C6:0) (EC 2.3.1.41), encoded by (ADB55_RS11490 and ADB55_RS11510) or ADB55_RS09090.
- 3-Oxohexanoyl-[acyl-carrier protein] + H+ + NADPH <-> (R)-3-Hydroxyhexanoyl-[acyl-carrier protein] + NADP+ in the cytosol. 3-oxoacyl-[acyl-carrier-protein] reductase (n-C6:0) (EC 1.1.1.100), encoded by ADB55_RS11500.
- (R)-3-Hydroxyhexanoyl-[acyl-carrier protein] -> H2O + trans-Hex-2-enoyl-[acyl-carrier protein] in the cytosol. 3-hydroxyacyl-[acyl-carrier-protein] dehydratase (n-C6:0) (EC 4.2.1.59), no gene assigned.
- H+ + NADH + trans-Hex-2-enoyl-[acyl-carrier protein] -> Hexanoyl-ACP (n-C6:0ACP) + NAD+ in the cytosol. enoyl-[acyl-carrier-protein] reductase (NADH) (n-C6:0) (EC 1.3.1.9), encoded by ADB55_RS04885.
- H+ + Hexanoyl-ACP (n-C6:0ACP) + Malonyl-[acyl-carrier protein] -> 3-Oxooctanoyl-[acyl-carrier protein] + acyl carrier protein + CO2 in the cytosol. 3-oxoacyl-[acyl-carrier-protein] synthase (n-C8:0) (EC 2.3.1.41), encoded by (ADB55_RS11490 and ADB55_RS11510) or ADB55_RS09090.
- 3-Oxooctanoyl-[acyl-carrier protein] + H+ + NADPH <-> (R)-3-Hydroxyoctanoyl-[acyl-carrier protein] + NADP+ in the cytosol. 3-oxoacyl-[acyl-carrier-protein] reductase (n-C8:0) (EC 1.1.1.100), encoded by ADB55_RS11500.
- (R)-3-Hydroxyoctanoyl-[acyl-carrier protein] -> H2O + trans-Oct-2-enoyl-[acyl-carrier protein] in the cytosol. 3-hydroxyacyl-[acyl-carrier-protein] dehydratase (n-C8:0) (EC 4.2.1.59), no gene assigned.
- H+ + NADH + trans-Oct-2-enoyl-[acyl-carrier protein] -> NAD+ + Octanoyl-ACP (n-C8:0ACP) in the cytosol. enoyl-[acyl-carrier-protein] reductase (NADH) (n-C8:0) (EC 1.3.1.9), encoded by ADB55_RS04885.
- H+ + Malonyl-[acyl-carrier protein] + Octanoyl-ACP (n-C8:0ACP) -> 3-Oxodecanoyl-[acyl-carrier protein] + acyl carrier protein + CO2 in the cytosol. 3-oxoacyl-[acyl-carrier-protein] synthase (n-C10:0) (EC 2.3.1.41), encoded by (ADB55_RS11490 and ADB55_RS11510) or ADB55_RS09090.
- 3-Oxodecanoyl-[acyl-carrier protein] + H+ + NADPH <-> (R)-3-Hydroxydecanoyl-[acyl-carrier protein] + NADP+ in the cytosol. 3-oxoacyl-[acyl-carrier-protein] reductase (n-C10:0) (EC 1.1.1.100), encoded by ADB55_RS11500.
- (R)-3-Hydroxydecanoyl-[acyl-carrier protein] -> H2O + trans-Dec-2-enoyl-[acyl-carrier protein] in the cytosol. 3-hydroxyacyl-[acyl-carrier-protein] dehydratase (n-C10:0) (EC 4.2.1.59), no gene assigned.
- H+ + NADH + trans-Dec-2-enoyl-[acyl-carrier protein] -> Decanoyl-ACP (n-C10:0ACP) + NAD+ in the cytosol. enoyl-[acyl-carrier-protein] reductase (NADH) (n-C10:0) (EC 1.3.1.9), encoded by ADB55_RS04885.
- Decanoyl-ACP (n-C10:0ACP) + H+ + Malonyl-[acyl-carrier protein] -> 3-Oxododecanoyl-[acyl-carrier protein] + acyl carrier protein + CO2 in the cytosol. 3-oxoacyl-[acyl-carrier-protein] synthase (n-C12:0) (EC 2.3.1.41), encoded by (ADB55_RS11510 and ADB55_RS11490) or ADB55_RS09090.
- 3-Oxododecanoyl-[acyl-carrier protein] + H+ + NADPH <-> (R)-3-Hydroxydodecanoyl-[acyl-carrier protein] + NADP+ in the cytosol. 3-oxoacyl-[acyl-carrier-protein] reductase (n-C12:0) (EC 1.1.1.100), encoded by ADB55_RS11500.
- (R)-3-Hydroxydodecanoyl-[acyl-carrier protein] -> H2O + trans-Dodec-2-enoyl-[acyl-carrier protein] in the cytosol. 3-hydroxyacyl-[acyl-carrier-protein] dehydratase (n-C12:0) (EC 4.2.1.59), no gene assigned.
- H+ + NADH + trans-Dodec-2-enoyl-[acyl-carrier protein] -> Dodecanoyl-ACP (n-C12:0ACP) + NAD+ in the cytosol. enoyl-[acyl-carrier-protein] reductase (NADH) (n-C12:0) (EC 1.3.1.9), encoded by ADB55_RS04885.
- Dodecanoyl-ACP (n-C12:0ACP) + H+ + Malonyl-[acyl-carrier protein] -> 3-Oxotetradecanoyl-[acyl-carrier protein] + acyl carrier protein + CO2 in the cytosol. 3-oxoacyl-[acyl-carrier-protein] synthase (n-C14:0) (EC 2.3.1.41), encoded by (ADB55_RS11510 and ADB55_RS11490) or ADB55_RS09090.
- 3-Oxotetradecanoyl-[acyl-carrier protein] + H+ + NADPH <-> (R)-3-Hydroxytetradecanoyl-[acyl-carrier protein] + NADP+ in the cytosol. 3-oxoacyl-[acyl-carrier-protein] reductase (n-C14:0) (EC 1.1.1.100), encoded by ADB55_RS11500.
- (R)-3-Hydroxytetradecanoyl-[acyl-carrier protein] -> H2O + trans-Tetradec-2-enoyl-[acyl-carrier protein] in the cytosol. 3-hydroxyacyl-[acyl-carrier-protein] dehydratase (n-C14:0) (EC 4.2.1.59), no gene assigned.
- H+ + NADH + trans-Tetradec-2-enoyl-[acyl-carrier protein] -> Myristoyl-ACP (n-C14:0ACP) + NAD+ in the cytosol. enoyl-[acyl-carrier-protein] reductase (NADH) (n-C14:0) (EC 1.3.1.9), encoded by ADB55_RS04885.
- H+ + Malonyl-[acyl-carrier protein] + Myristoyl-ACP (n-C14:0ACP) -> 3-Oxohexadecanoyl-[acyl-carrier protein] + acyl carrier protein + CO2 in the cytosol. 3-oxoacyl-[acyl-carrier-protein] synthase (n-C16:0) (EC 2.3.1.41), encoded by (ADB55_RS11490 and ADB55_RS11510) or ADB55_RS09090.
- 3-Oxohexadecanoyl-[acyl-carrier protein] + H+ + NADPH <-> R-3-hydroxypalmitoyl-[acyl-carrier protein] + NADP+ in the cytosol. 3-oxoacyl-[acyl-carrier-protein] reductase (n-C16:0) (EC 1.1.1.100), encoded by ADB55_RS11500.
- R-3-hydroxypalmitoyl-[acyl-carrier protein] -> H2O + trans-Hexadec-2-enoyl-[acyl-carrier protein] in the cytosol. 3-hydroxyacyl-[acyl-carrier-protein] dehydratase (n-C16:0) (EC 4.2.1.59), no gene assigned.
- H+ + NADH + trans-Hexadec-2-enoyl-[acyl-carrier protein] -> NAD+ + Palmitoyl-ACP (n-C16:0ACP) in the cytosol. enoyl-[acyl-carrier-protein] reductase (NADH) (n-C16:0) (EC 1.3.1.9), encoded by ADB55_RS04885.
- H+ + Malonyl-[acyl-carrier protein] + Palmitoyl-ACP (n-C16:0ACP) -> 3-Oxooctadecanoyl-[acyl-carrier protein] + acyl carrier protein + CO2 in the cytosol. 3-oxoacyl-[acyl-carrier-protein] synthase (n-C18:0) (EC 2.3.1.41), encoded by ADB55_RS11490 and ADB55_RS11510.
- 3-Oxooctadecanoyl-[acyl-carrier protein] + H+ + NADPH <-> (R)-3-Hydroxyoctadecanoyl-[acyl-carrier protein] + NADP+ in the cytosol. 3-oxoacyl-[acyl-carrier-protein] reductase (n-C18:0) (EC 1.1.1.100), encoded by ADB55_RS11500.
- (R)-3-Hydroxyoctadecanoyl-[acyl-carrier protein] -> H2O + trans-octadec-2-enoyl-[acyl-carrier protein] in the cytosol. 3-hydroxyacyl-[acyl-carrier-protein] dehydratase (n-C18:0) (EC 4.2.1.59), no gene assigned.
- H+ + NADH + trans-octadec-2-enoyl-[acyl-carrier protein] -> NAD+ + Octadecanoyl-ACP (n-C18:0ACP) in the cytosol. enoyl-[acyl-carrier-protein] reductase (NADH) (n-C18:0) (EC 1.3.1.9), encoded by ADB55_RS04885.